D-alanine biosynthesis in Lutimaribacter saemankumensis

Class: Amino-acid biosynthesis. Proteins placed by automatic annotation (unreviewed entries).

Sub-pathway: D-alanine from L-alanine
Step 1 of 1: alanine racemase (EC 5.1.1.1). Genes: SAMN05421850_101646 (A0A1G8HU62)
  L-alanine = D-alanine [RHEA:20249]
